Organism: Eubacterium ventriosum. Proteins placed by automatic annotation (unreviewed entries).

Other members. Genes: lspA (DW944_05170, A0A413R9Q8)

Pathway: lipoprotein biosynthesis (signal peptide cleavage) (protein modification) in Eubacterium ventriosum.
